Pathway: Alcoholism - Enhydra lutris kenyoni (northern sea otter)
KEGG pathway elk05034
Organism: Enhydra lutris kenyoni (northern sea otter) (Eukaryotes > Animals > Mammals > Carnivora)
Genes are placed on KEGG's reference pathway by orthology. The organism may not use every step.
Class: Human Diseases > Substance dependence

## Interactions and regulation (reference wiring, genes placed by orthology)
* Ethanol inhibits 111145480 [GRIN1] group (111145480 [GRIN1], 111145775 [GRIN1], 111156070 [GRIN2A], 111142166 [GRIN2B], 111160373 [GRIN2C], 111160688 [GRIN2D], 111146052 [GRIN3A], 111161771 [GRIN3B]).
* HDAC6 group (HDAC6, 111142974 [HDAC1_2], 111158262 [HDAC1_2], 111156912 [HDAC3], 111156745 [HDAC4_5], 111158026 [HDAC4_5], 111157815 [HDAC7], 111161035 [HDAC8], 111147209 [HDAC9], 111157572 [HDAC10], 111159125 [HDAC11]) binds the complex of 111138535 [H2A] group (111138535 [H2A], 111138537 [H2A], 111138538 [H2A], 111138539 [H2A], 111138540 [H2A], 111138541 [H2A], 111138552 [H2A], 111138559 [H2A], 111138581 [H2A], 111138608 [H2A], 111139150 [H2A], 111139409 [H2A], 111140557 [H2A], 111141291 [H2A], 111142118 [H2A], 111145129 [H2A], 111150535 [H2A], 111150538 [H2A], 111153866 [H2A], 111155058 [H2A], 111157038 [H2A], 111158966 [H2A], 111161971 [H2A], 111161972 [H2A]) + 111138542 [H2B] group (111138542 [H2B], 111138543 [H2B], 111138544 [H2B], 111138545 [H2B], 111138547 [H2B], 111138548 [H2B], 111138549 [H2B], 111138550 [H2B], 111138551 [H2B], 111138579 [H2B], 111139410 [H2B], 111139416 [H2B], 111140368 [H2B], 111140558 [H2B], 111155200 [H2B], 111161268 [H2B], 111161288 [H2B], 111161973 [H2B], 111162064 [H2B]).
* 111142071 [HAT1] binds the complex of 111138528 [H4] group (111138528 [H4], 111138553 [H4], 111138555 [H4], 111138557 [H4], 111142192 [H4], 111162050 [H4]) + H3-4 group (H3-4, 111138530 [H3], 111138531 [H3], 111138532 [H3], 111138533 [H3], 111138603 [H3], 111150659 [H3], 111160296 [H3], 111162073 [H3], 111162609 [H3]).
* Dopamine activates DRD2 and DRD1.
* DRD2 activates GNAI3 group (GNAI3, GNB5, GNG14, 111143783 [GNAI], 111155312 [GNAI], 111157367 [GNAO], 111154601 [GNB1], 111145586 [GNB2], 111159773 [GNB3], 111148588 [GNB4], 111159618 [GNG2], 111149566 [GNG3], 111160502 [GNG4], 111143000 [GNG5], 111161718 [GNG7], 111160835 [GNG8], 111145828 [GNG10], 111147333 [GNG11], 111142967 [GNG12], 111156207 [GNG13], 111147281 [GNGT1], 111151818 [GNGT2]).
* GNAI3 group activates 111155044 [ADCY5].
* 111155044 [ADCY5] activates 3',5'-Cyclic AMP.
* 3',5'-Cyclic AMP activates 111143399 [PKA]/111162516 [PKA].
* 111143399 [PKA]/111162516 [PKA] activates 111147575 [CREB1] group (111147575 [CREB1], 111142901 [ATF2], 111157635 [ATF4], 111138943 [CREB3], 111146280 [CREB3], 111150050 [CREB3], 111151973 [CREB3], 111161856 [CREB3], 111147321 [CREB5], 111152366 [ATF6B]) by phosphorylation.
* 111147575 [CREB1] group induces expression of 111155453 [CRH]/111155462 [CRH], 111147394 [NPY] and BDNF.
* BDNF activates 111153613 [NTRK2].
* DRD1 activates 111141312 [GNAS]/111141614 [GNAS].
* 111141312 [GNAS]/111141614 [GNAS] activates 111155044 [ADCY5].
* Ethanol inhibits 111145212 [SLC29A1_2_3]/111147638 [SLC29A1_2_3]/111150023 [SLC29A1_2_3].
* Adenosine activates 111142559 [ADORA2A]/111139483 [ADORA2B].
* 111142559 [ADORA2A]/111139483 [ADORA2B] activates 111141312 [GNAS]/111141614 [GNAS].
* 111158354 [SOS]/111160889 [SOS] activates 111140316 [HRAS]/111159984 [KRAS]/111143238 [NRAS].
* 111140316 [HRAS]/111159984 [KRAS]/111143238 [NRAS] activates 111150582 [ARAF]/111151941 [BRAF]/111144322 [RAF1].
* 111150582 [ARAF]/111151941 [BRAF]/111144322 [RAF1] activates 111153158 [MAP2K1] by phosphorylation.
* 111153158 [MAP2K1] activates 111142759 [ERK]/111162236 [ERK] by phosphorylation.
* 111142759 [ERK]/111162236 [ERK] indirectly induces expression of 111141931 [PDYN].
* 111148494 [CALM] group (111148494 [CALM], 111153268 [CALM], 111154855 [CALM], 111155835 [CALM], 111158594 [CALM], 111158606 [CALM], 111160633 [CALM]) activates 111158800 [CAMKK1]/111156362 [CAMKK2] and 111140316 [HRAS]/111159984 [KRAS]/111143238 [NRAS].
* 111142759 [ERK]/111162236 [ERK] indirectly activates 111147575 [CREB1] group.
* 111147575 [CREB1] group induces expression of FOSB.
* 111158800 [CAMKK1]/111156362 [CAMKK2] activates 111148267 [CAMK4].
* 111148267 [CAMK4] activates 111147575 [CREB1] group by phosphorylation.
* 111156798 [PKIA] inhibits 111143399 [PKA]/111162516 [PKA].
* 111143399 [PKA]/111162516 [PKA] activates 111151628 [PPP1R1B] and 111145480 [GRIN1] group by phosphorylation.
* 111151628 [PPP1R1B] inhibits 111139288 [PPP1C] group (111139288 [PPP1C], 111144767 [PPP1C], 111149674 [PPP1C], 111156372 [PPP1C]).
* 111139288 [PPP1C] group inhibits 111145480 [GRIN1] group by dephosphorylation.

## Genes
* 111150422: amine oxidase [flavin-containing] A [K00274; EC 1.4.3.4]
* 111150485: amine oxidase [flavin-containing] B [K00274; EC 1.4.3.4]
* 111149999: tyrosine 3-monooxygenase isoform X1 [K00501; EC 1.14.16.2]
* 111158800: calcium/calmodulin-dependent protein kinase kinase 1 [K00908; EC 2.7.11.17]
* 111157035: aromatic-L-amino-acid decarboxylase isoform X1 [K01593; EC 4.1.1.28, 4.1.1.105]
* 111148494: calmodulin-1 isoform X1 [K02183]
* 111153268: calmodulin-like protein 4 isoform X1 [K02183]
* 111154855: calmodulin-like protein 6 [K02183]
* 111155835: calmodulin-2 [K02183]
* 111158594: calmodulin-like [K02183]
* 111158606: calmodulin-like protein 3 [K02183]
* 111160633: calmodulin-3 [K02183]
* 111140316: GTPase HRas isoform X1 [K02833]
* 111158354: son of sevenless [K03099]
* 111160889: son of sevenless [K03099]
* DRD1 (111141234): dopamine receptor D1 [K04144]
* DRD2 (111153852): dopamine receptor D2 [K04145]
* 111142559: adenosine receptor A2a [K04266]
* 111139483: adenosine receptor A2b [K04267]
* 111143399: cAMP-dependent protein kinase catalytic subunit beta isoform X1 [K04345; EC 2.7.11.11]
* 111162516: cAMP-dependent protein kinase catalytic subunit alpha isoform X1 [K04345; EC 2.7.11.11]
* 111142967: guanine nucleotide-binding protein G(I)/G(S)/G(O) subunit gamma-12 [K04347]
* GNG14 (111162432): uncharacterized LOC105372280 homolog [K04347]
* BDNF (111150176): LOW QUALITY PROTEIN: brain-derived neurotrophic factor [K04355]
* 111153613: BDNF/NT-3 growth factors receptor isoform X1 [K04360; EC 2.7.10.1]
* 111160411: growth factor receptor-bound protein 2 [K04364]
* 111151941: serine/threonine-protein kinase B-raf isoform X1 [K04365; EC 2.7.11.1]
* 111144322: RAF proto-oncogene serine/threonine-protein kinase isoform X1 [K04366; EC 2.7.11.1]
* 111153158: dual specificity mitogen-activated protein kinase kinase 1 [K04368; EC 2.7.12.2]
* 111142759: mitogen-activated protein kinase 1 [K04371; EC 2.7.11.24]
* 111162236: LOW QUALITY PROTEIN: mitogen-activated protein kinase 3 [K04371; EC 2.7.11.24]
* 111157635: cyclic AMP-dependent transcription factor ATF-4 [K04374]
* 111142901: cyclic AMP-dependent transcription factor ATF-2 [K04450]
* 111157367: guanine nucleotide-binding protein G(o) subunit alpha [K04534]
* 111154601: guanine nucleotide-binding protein G(I)/G(S)/G(T) subunit beta-1 [K04536]
* 111145586: guanine nucleotide-binding protein G(I)/G(S)/G(T) subunit beta-2 isoform X1 [K04537]
* 111148588: guanine nucleotide-binding protein subunit beta-4 [K04538]
* GNB5 (111140421): guanine nucleotide-binding protein subunit beta-5 [K04539]
* 111149566: guanine nucleotide-binding protein G(I)/G(S)/G(O) subunit gamma-3 [K04540]
* 111160502: guanine nucleotide-binding protein G(I)/G(S)/G(O) subunit gamma-4 [K04541]
* 111143000: guanine nucleotide-binding protein G(I)/G(S)/G(O) subunit gamma-5 [K04542]
* 111161718: guanine nucleotide-binding protein G(I)/G(S)/G(O) subunit gamma-7 [K04543]
* 111160835: guanine nucleotide-binding protein G(I)/G(S)/G(O) subunit gamma-8 [K04544]
* 111145828: guanine nucleotide-binding protein G(I)/G(S)/G(O) subunit gamma-10 [K04545]
* 111147333: guanine nucleotide-binding protein G(I)/G(S)/G(O) subunit gamma-11 [K04546]
* 111156207: guanine nucleotide-binding protein G(I)/G(S)/G(O) subunit gamma-13 [K04547]
* 111147281: guanine nucleotide-binding protein G(T) subunit gamma-T1 [K04548]
* 111151818: guanine nucleotide-binding protein G(I)/G(S)/G(O) subunit gamma-T2 [K04549]
* GNAI3 (111143343): guanine nucleotide-binding protein G(k) subunit alpha [K04630]
* 111143783: guanine nucleotide-binding protein G(i) subunit alpha-2 [K04630]
* 111155312: guanine nucleotide-binding protein G(i) subunit alpha-1 [K04630]
* 111141312: neuroendocrine secretory protein 55 [K04632]
* 111141614: LOW QUALITY PROTEIN: guanine nucleotide-binding protein G(s) subunit alpha isoforms XLas [K04632]
* 111153448: sodium-dependent dopamine transporter [K05036]
* 111145480: glutamate receptor ionotropic, NMDA 1 [K05208]
* 111145775: glutamate receptor ionotropic, NMDA 1 [K05208]
* 111156070: glutamate receptor ionotropic, NMDA 2A [K05209]
* 111142166: glutamate receptor ionotropic, NMDA 2B [K05210]
* 111160373: glutamate receptor ionotropic, NMDA 2C [K05211]
* 111160688: glutamate receptor ionotropic, NMDA 2D [K05212]
* 111146052: glutamate receptor ionotropic, NMDA 3A [K05213]
* 111161771: glutamate receptor ionotropic, NMDA 3B [K05214]
* 111147394: pro-neuropeptide Y [K05232]
* 111155453: corticoliberin [K05256]
* 111155462: corticoliberin [K05256]
* 111148267: calcium/calmodulin-dependent protein kinase type IV [K05869; EC 2.7.11.17]
* 111147575: cyclic AMP-responsive element-binding protein 1 [K05870]
* 111142974: histone deacetylase 1 isoform X1 [K06067; EC 3.5.1.98]
* 111158262: histone deacetylase 2 isoform X1 [K06067; EC 3.5.1.98]
* 111139288: serine/threonine-protein phosphatase PP1-beta catalytic subunit [K06269; EC 3.1.3.16]
* 111144767: LOW QUALITY PROTEIN: serine/threonine-protein phosphatase PP1-gamma catalytic subunit-like [K06269; EC 3.1.3.16]
* 111149674: serine/threonine-protein phosphatase PP1-alpha catalytic subunit isoform X1 [K06269; EC 3.1.3.16]
* 111156372: serine/threonine-protein phosphatase PP1-gamma catalytic subunit isoform X1 [K06269; EC 3.1.3.16]
* 111138866: SHC-transforming protein 1 [K06279]
* 111156362: calcium/calmodulin-dependent protein kinase kinase 2 isoform X1 [K07359; EC 2.7.11.17]
* 111159773: guanine nucleotide-binding protein G(I)/G(S)/G(T) subunit beta-3 [K07825]
* 111159618: guanine nucleotide-binding protein G(I)/G(S)/G(O) subunit gamma-2 isoform X1 [K07826]
* 111159984: GTPase KRas isoform X1 [K07827]
* 111143238: GTPase NRas [K07828]
* 111155044: adenylate cyclase type 5 [K08045; EC 4.6.1.1]
* 111145222: synaptic vesicular amine transporter [K08155]
* 111157071: chromaffin granule amine transporter [K08155]
* 111150582: serine/threonine-protein kinase A-Raf isoform X1 [K08845; EC 2.7.11.1]
* FOSB (111160766): protein FosB [K09029]
* 111147321: cyclic AMP-responsive element-binding protein 5 [K09047]
* 111138943: cyclic AMP-responsive element-binding protein 3 [K09048]
* 111146280: cyclic AMP-responsive element-binding protein 3 [K09048]
* 111150050: cyclic AMP-responsive element-binding protein 3 [K09048]
* 111151973: cyclic AMP-responsive element-binding protein 3 [K09048]
* 111161856: cyclic AMP-responsive element-binding protein 3 [K09048]
* 111152366: cyclic AMP-dependent transcription factor ATF-6 beta [K09049]
* 111138535: histone H2A type 1-B/E isoform X1 [K11251]
* 111138537: histone H2A type 1-C [K11251]
* 111138538: histone H2A type 1-B/E isoform X1 [K11251]
* 111138539: histone H2A type 1-D [K11251]
* 111138540: histone H2A type 1-B/E isoform X1 [K11251]
* 111138541: histone H2A type 1-B/E [K11251]
* 111138552: histone H2A type 1-A-like [K11251]
* 111138559: histone H2A type 1-J-like isoform X1 [K11251]
* 111138581: histone H2A-beta, sperm-like [K11251]
* 111138608: histone H2A type 1-A [K11251]
* 111139150: histone H2A-Bbd type 2/3-like [K11251]
* 111139409: histone H2A type 3 [K11251]
* 111140557: histone H2A type 2-A [K11251]
* 111141291: core histone macro-H2A.1 isoform X1 [K11251]
* 111142118: histone H2A.J [K11251]
* 111145129: core histone macro-H2A.2 [K11251]
* 111150535: histone H2A-Bbd type 1-like [K11251]
* 111150538: histone H2A-Bbd type 1-like [K11251]
* 111153866: histone H2AX [K11251]
* 111155058: histone H2A.Z [K11251]
* 111157038: histone H2A.V isoform X1 [K11251]
* 111158966: histone H2A-like [K11251]
* 111161971: histone H2A type 2-B [K11251]
* 111161972: histone H2A type 2-C [K11251]
* 111138542: histone H2B type 1-A [K11252]
* 111138543: histone H2B type 1 [K11252]
* 111138544: histone H2B type 1 [K11252]
* 111138545: histone H2B type 1 [K11252]
* 111138547: histone H2B type 1 [K11252]
* 111138548: histone H2B type 1-B [K11252]
* 111138549: histone H2B type 1-K [K11252]
* 111138550: histone H2B type 1-K [K11252]
* 111138551: histone H2B type 2-F-like [K11252]
* 111138579: histone H2B type 1-M-like [K11252]
* 111139410: histone H2B type 3-B [K11252]
* 111139416: histone H2B type 1-F/J/L-like [K11252]
* 111140368: late histone H2B.L4-like [K11252]
* 111140558: histone H2B type 2-E [K11252]
* 111155200: histone H2B subacrosomal variant-like [K11252]
* 111161268: histone H2B type W-T-like [K11252]
* 111161288: LOW QUALITY PROTEIN: histone H2B-like [K11252]
* 111161973: histone H2B type 2-E [K11252]
* 111162064: histone H2B type 2-F [K11252]
* 111138530: histone H3.1 [K11253]
* 111138531: histone H3.1 [K11253]
* 111138532: histone H3.1 [K11253]
* 111138533: histone H3.1 [K11253]
* 111138603: histone H3.3-like [K11253]
* H3-4 (111139406): histone H3.1 [K11253]
* 111150659: histone H3.3 isoform X1 [K11253]
* 111160296: histone H3.3 [K11253]
* 111162073: histone H3 [K11253]
* 111162609: uncharacterized protein LOC111162609 [K11253]
* 111138528: histone H4 isoform X1 [K11254]
* 111138553: histone H4-like [K11254]
* 111138555: histone H4 [K11254]
* 111138557: histone H4 [K11254]
* 111142192: histone H4 [K11254]
* 111162050: histone H4 [K11254]
* 111142071: histone acetyltransferase type B catalytic subunit isoform X1 [K11303; EC 2.3.1.48]
* 111156912: histone deacetylase 3 isoform X1 [K11404; EC 3.5.1.98]
* 111161035: histone deacetylase 8 isoform X1 [K11405; EC 3.5.1.98]
* 111156745: histone deacetylase 4 isoform X1 [K11406; EC 3.5.1.98]
* 111158026: histone deacetylase 5 isoform X1 [K11406; EC 3.5.1.98]
* HDAC6 (111150520): histone deacetylase 6 isoform X1 [K11407; EC 3.5.1.98]
* 111157815: histone deacetylase 7 isoform X1 [K11408; EC 3.5.1.98]
* 111147209: histone deacetylase 9 isoform X1 [K11409; EC 3.5.1.98]
* 111159125: histone deacetylase 11 isoform X1 [K11418; EC 3.5.1.98]
* 111145212: equilibrative nucleoside transporter 3 [K15014]
* 111147638: equilibrative nucleoside transporter 1 isoform X1 [K15014]
* 111150023: equilibrative nucleoside transporter 2 [K15014]
* 111151628: protein phosphatase 1 regulatory subunit 1B [K15494]
* 111141931: proenkephalin-B [K15840]
* 111156798: cAMP-dependent protein kinase inhibitor alpha [K15985]
* 111161808: SHC-transforming protein 2 [K17447]
* 111153623: SHC-transforming protein 3 [K17448]
* 111162137: SHC-transforming protein 4 [K17449]
* 111157572: histone deacetylase 10 isoform X1 [K18671; EC 3.5.1.98]
